Antigen processing and presentation - Bos indicus (zebu cattle)
KEGG pathway biu04612
Organism: Bos indicus (zebu cattle) (Eukaryotes > Animals > Mammals > Artiodactyla)
Projected from a reference pathway through KEGG orthologs, so not all of it need apply to this organism.
Class: Organismal Systems > Immune system

Interactions and regulation (reference wiring, genes placed by orthology):
* Key: -> activation, -| inhibition, => induced expression, =| repressed expression, --- binding, -+- dissociation, ..> indirect effect, -/- lost interaction, ... state change.
* IFNG -> PSME1/PSME2/PSME3
* TNF -> PSME1/PSME2/PSME3
* TAPBP --- 109577067 [MHC1] group (109577067 [MHC1], 109577074 [MHC1], 109577076 [MHC1], 109577078 [MHC1], 109577080 [MHC1], 109577083 [MHC1], 109577088 [MHC1], 109577113 [MHC1], 109576723 [MHC1], 109561936 [MHC1]); TAP1/109577140 [ABCB3]/109577300 [ABCB3]
* 109577067 [MHC1] group ... 109577067 [MHC1] group
* 109577067 [MHC1] group -> 109559666 [KLRD1] group (109559666 [KLRD1], 109559668 [KLRD1], 109559659 [KLRC1], 109559660 [KLRC1], 109559662 [KLRC1], 109558578 [KLRC1], 109558579 [KLRC1], 109571857 [KIR3DL])
* CD8A/CD8B --- 109577067 [MHC1] group
* CTSB/CTSL/CTSS -> CD74
* CD74 ... CD74
* 109576545 [MHC2] group (109576545 [MHC2], 109576596 [MHC2], 109577038 [MHC2], 109577039 [MHC2], 109577041 [MHC2], 109577042 [MHC2], 109576666 [MHC2], 109577307 [MHC2], 109577316 [MHC2], 109576780 [MHC2]) -> CD74
* CD4 --- 109576545 [MHC2] group
* CIITA -> RFX5/RFXANK/RFXAP; CREB1; NFYA/NFYB/NFYC
* 109576545 [MHC2] group ... 109576545 [MHC2] group

Genes:
* IFNG (109558719): interferon gamma [K04687]
* TNF (109577428): tumor necrosis factor [K03156]
* PSME1 (109564783): proteasome activator complex subunit 1 isoform X1 [K06696]
* PSME2 (109564782): proteasome activator complex subunit 2 [K06697]
* PSME3 (109573625): proteasome activator complex subunit 3 [K06698]
* 109577025: heat shock 70 kDa protein 1-like [K03283]
* 109577026: heat shock 70 kDa protein 1A isoform X1 [K03283]
* HSPA6 (109578169): heat shock 70 kDa protein 6 [K03283]
* HSPA8 (109569622): heat shock cognate 71 kDa protein [K03283]
* HSPA2 (109565247): heat shock-related 70 kDa protein 2 [K26598]
* HSPA4 (109562010): heat shock 70 kDa protein 4 isoform X1 [K09489]
* HSP90AA1 (109575457): heat shock protein HSP 90-alpha [K04079]
* HSP90AB1 (109577125): heat shock protein HSP 90-beta [K04079]
* 109577067: BOLA class I histocompatibility antigen, alpha chain BL3-7-like isoform X1 [K06751]
* 109577074: BOLA class I histocompatibility antigen, alpha chain BL3-6-like isoform X1 [K06751]
* 109577076: BOLA class I histocompatibility antigen, alpha chain BL3-7-like isoform X1 [K06751]
* 109577078: LOW QUALITY PROTEIN: BOLA class I histocompatibility antigen, alpha chain BL3-7-like [K06751]
* 109577080: LOW QUALITY PROTEIN: BOLA class I histocompatibility antigen, alpha chain BL3-6-like [K06751]
* 109577083: BOLA class I histocompatibility antigen, alpha chain BL3-7-like isoform X1 [K06751]
* 109577088: BOLA class I histocompatibility antigen, alpha chain BL3-7 isoform X1 [K06751]
* 109577113: LOW QUALITY PROTEIN: BOLA class I histocompatibility antigen, alpha chain BL3-7-like [K06751]
* 109576723: LOW QUALITY PROTEIN: BOLA class I histocompatibility antigen, alpha chain BL3-6-like [K06751]
* 109561936: H-2 class I histocompatibility antigen, Q10 alpha chain-like isoform X1 [K06751]
* HSPA5 (109566467): LOW QUALITY PROTEIN: 78 kDa glucose-regulated protein [K09490; EC 5.6.1.10]
* 109565431: LOW QUALITY PROTEIN: beta-2-microglobulin-like [K08055]
* B2M (109565432): beta-2-microglobulin [K08055]
* PDIA3 (109575507): protein disulfide-isomerase A3 [K08056; EC 5.3.4.1]
* CALR (109561526): calreticulin [K08057]
* TAPBP (109576595): tapasin [K08058]
* TAP1 (109577139): antigen peptide transporter 1 [K05653; EC 7.4.2.14]
* 109577140: LOW QUALITY PROTEIN: antigen peptide transporter 2-like [K05654; EC 7.4.2.14]
* 109577300: antigen peptide transporter 2-like [K05654; EC 7.4.2.14]
* CD8A (109566151): T-cell surface glycoprotein CD8 alpha chain [K06458]
* CD8B (109566150): T-cell surface glycoprotein CD8 beta chain [K06459]
* 109571857: LOW QUALITY PROTEIN: putative killer cell immunoglobulin-like receptor like protein KIR3DP1 [K07980]
* 109559659: NKG2-A/NKG2-B type II integral membrane protein-like [K06541]
* 109559660: LOW QUALITY PROTEIN: NKG2-A/NKG2-B type II integral membrane protein-like [K06541]
* 109559662: NKG2-A/NKG2-B type II integral membrane protein-like [K06541]
* 109558578: NKG2-A/NKG2-B type II integral membrane protein-like [K06541]
* 109558579: uncharacterized protein LOC109558579 [K06541]
* 109559666: natural killer cells antigen CD94 isoform X1 [K06516]
* 109559668: natural killer cells antigen CD94-like isoform X1 [K06516]
* IFI30 (109561419): gamma-interferon-inducible lysosomal thiol reductase [K08059]
* CTSB (109562776): cathepsin B isoform X1 [K01363; EC 3.4.22.1]
* 109576545: DLA class II histocompatibility antigen, DR-1 beta chain-like [K06752]
* 109576596: HLA class II histocompatibility antigen, DO alpha chain-like isoform X1 [K06752]
* 109577038: SLA class II histocompatibility antigen, DQ haplotype D alpha chain-like [K06752]
* 109577039: SLA class II histocompatibility antigen, DQ haplotype D alpha chain [K06752]
* 109577041: LOW QUALITY PROTEIN: DLA class II histocompatibility antigen, DR-1 beta chain-like [K06752]
* 109577042: HLA class II histocompatibility antigen, DR alpha chain [K06752]
* 109576666: DLA class II histocompatibility antigen, DR-1 beta chain-like [K06752]
* 109577307: LOW QUALITY PROTEIN: HLA class II histocompatibility antigen, DM alpha chain [K06752]
* 109577316: HLA class II histocompatibility antigen, DM beta chain isoform X1 [K06752]
* 109576780: SLA class II histocompatibility antigen, DQ haplotype D alpha chain-like [K06752]
* CD74 (109562203): HLA class II histocompatibility antigen gamma chain isoform X1 [K06505]
* CTSL (109563231): cathepsin L1 [K01365; EC 3.4.22.15]
* CTSS (109555340): cathepsin S [K01368; EC 3.4.22.27]
* CD4 (109558922): T-cell surface glycoprotein CD4 [K06454]
* CIITA (109578694): MHC class II transactivator isoform X1 [K08060; EC 2.7.11.1]
* RFX5 (109555052): DNA-binding protein RFX5 isoform X1 [K08061]
* RFXANK (109561381): DNA-binding protein RFXANK isoform X1 [K08062]
* RFXAP (109566774): regulatory factor X-associated protein [K08063]
* CREB1 (109570093): cyclic AMP-responsive element-binding protein 1 isoform X1 [K05870]
* NFYA (109577002): nuclear transcription factor Y subunit alpha isoform X1 [K08064]
* NFYB (109559460): nuclear transcription factor Y subunit beta [K08065]
* NFYC (109556440): nuclear transcription factor Y subunit gamma isoform X1 [K08066]

Related pathways:
* Proteasome; Natural killer cell mediated cytotoxicity; T cell receptor signaling pathway
